Regulation of IGF Activity by IGFBP

Organism: Danio rerio
Source: Reactome R-DRE-381426

Inferred computationally, by protein orthology, from the curated human pathway; names of forms and residue numbers follow that pathway's proteins.

Evidence (PubMed): 11606061, 17047378, 12904166, 12379487, 12466191, 11751371

Parent pathway: Metabolism of proteins

Steps, following the curated links (steps without a link are placed after those that make their inputs):

(1) Formation of the IGF:IGFBP3:ALS complex
Reaction: IGFALS + IGFBP3 + IGF1,2 => IGF:IGFBP3:ALS
Takes place in: extracellular region
Where:
  IGF1,2 = any of IGF1, igf2b
  IGF:IGFBP3:ALS = complex of IGFALS, IGFBP3, IGF1,2
Evidence (PubMed): 7689487, 9709957, 17047378, 7519608, 10681634, 11250653, 12810533, 8781553, 15485880, 7683646, 7543116, 2476804, 15126567, 9497324, 11788658, 15469690, 10810289, 10026136, 12379487, 11316783, 12466191, 1370451
Followed by: step 3, step 2, step 4, step 10

(2) Cathepsin G proteolyzes IGF:IGFBP3:ALS
Reaction: IGF:IGFBP3:ALS => IGFALS + IGF1,2 + IGFBP3(169-226) + IGFBP3(227-291) + IGFBP3(28-168)
Takes place in: extracellular region
Catalyst: Cathepsin G [plasma membrane], serine-type endopeptidase activity (EC 3.4.21.-)
Where:
  Cathepsin G = any of Homologues of CTSG, Homologues of GZMH
  Homologues of CTSG = any of si:ch211-212d10.1(21-255), gzm3(21-255), gzm3.3(21-255), gzm3.4(21-255)
  Homologues of GZMH = any of si:ch211-212d10.1(21-246), gzm3(21-246), gzm3.3(21-246), gzm3.4(21-246)
Evidence (PubMed): 10512690

(3) Matrix metalloproteinase proteolyzes IGF:IGFBP3:ALS
Reaction: IGF:IGFBP3:ALS => IGFALS + IGFBP3(127-291) + IGF1,2 + IGFBP3(28-126)
Takes place in: extracellular region
Catalyst: MMP1,2, metalloendopeptidase activity (EC 3.4.24.-)
Where:
  MMP1,2 = any of MMP1(100-469) (mmp13a.2), MMP2(110-660) (mmp2)
Evidence (PubMed): 17047378, 9922210, 12379487, 8817670, 12466191, 7523391

(4) Plasmin proteolyzes IGF:IGFBP-3:ALS
Reaction: IGF:IGFBP3:ALS => IGFALS + IGFBP3(28-124) + IGF1,2 + IGFBP3(188-291) + IGFBP3(125-187)
Takes place in: extracellular region
Catalyst: Plasmin, serine-type endopeptidase activity (EC 3.4.21.-)
Where:
  Plasmin = complex of PLG(20-580) (plg), PLG(581-810) (plg)
Evidence (PubMed): 8964575, 17047378, 10990447, 8894645, 7588299, 7527330, 12379487, 8817670, 11739083, 12466191

(5) Formation of the IGF:IGFBP5:ALS complex
Reaction: IGFALS + IGF1,2 + igfbp5b(21-272) => IGF:IGFBP5:ALS
Takes place in: extracellular region
Where:
  IGF:IGFBP5:ALS = complex of IGFALS, IGF1,2, igfbp5b(21-272)
Evidence (PubMed): 7689487, 17047378, 7519608, 9786878, 8781553, 7683646, 10614670, 15126567, 9497324, 11788658, 10810289, 12379487, 11316783, 12466191
Followed by: step 6

(6) PAPP-A2 proteolyzes IGF:IGFBP5:ALS
Reaction: IGF:IGFBP5:ALS => igfbp5b(21-163) + IGFALS + IGF1,2 + igfbp5b(164-272)
Takes place in: extracellular region
Catalyst: PAPPA,PAPPA2, metalloendopeptidase activity (EC 3.4.24.-)
Where:
  PAPPA,PAPPA2 = any of pappaa, PAPPA2
Evidence (PubMed): 11606061, 17047378, 11788658, 12379487, 11522292, 12466191, 11264294

(7) IGFBP2 binds IGF forming IGF:IGFBP2
Reaction: IGF1,2 + igfbp2a => IGF:IGFBP2
Takes place in: extracellular region
Where:
  IGF:IGFBP2 = complex of IGF1,2, igfbp2a
Evidence (PubMed): 7689487, 17047378, 7519608, 2479552, 17985932, 12379487, 7683646, 7543116, 10912521, 12466191, 11751371

(8) IGFBP6 binds IGF forming IGF:IGFBP6
Reaction: IGF1,2 + Homologues of IGFBP6 => IGF:IGFBP6
Takes place in: extracellular region
Where:
  Homologues of IGFBP6 = any of igfbp6a, igfbp6b, igfbp3
  IGF:IGFBP6 = complex of IGF1,2, Homologues of IGFBP6
Evidence (PubMed): 7689487, 17047378, 10951195, 7525263, 15525596, 8781553, 12379487, 7683646, 12466191, 15308688

(9) IGFBP1 binds IGF forming IGF:IGFBP1
Reaction: igfbp1a + IGF1,2 => IGF:IGFBP1
Takes place in: extracellular region
Where:
  IGF:IGFBP1 = complex of igfbp1a, IGF1,2
Evidence (PubMed): 7689487, 17047378, 7519608, 8781553, 12379487, 9733769, 7683646, 7543116, 12466191

(10) Thrombin proteolyzes IGF:IGFBP3:ALS
Reaction: IGF:IGFBP3:ALS => IGFALS + IGFBP3(28-124) + IGFBP3(125-233) + IGFBP3(234-291) + IGF1,2
Takes place in: extracellular region
Catalyst: activated thrombin (factor IIa), serine-type endopeptidase activity (EC 3.4.21.-)
Where:
  activated thrombin (factor IIa) = complex of F2(315-363), F2(364-622), 6 Ca2+
Evidence (PubMed): 17047378, 12379487, 8817670, 11739083, 12466191

(11) FAM20C phosphorylates FAM20C substrates
Reaction: FAM20C:FAM20C substrates + 105 ATP => FAM20C:Phosphorylated FAM20C substrates + 105 ADP
Takes place in: endoplasmic reticulum lumen
Catalyst: FAM20C:FAM20C substrates, protein serine/threonine kinase activity (active unit: FAM20C (fam20cb)) (EC 2.7.11.-)
Activators (+): FAM20C:FAM20A
Where:
  FAM20C:FAM20C substrates = complex of FAM20C substrates, FAM20C (fam20cb)
  FAM20C substrates = any of A0A1D5NT24, AHSG (ahsga), ano8b(2-1232), APLP2, apoa1a(19-267), Homologues of APOA5, apoeb, Homologues of APOL1, appa(18-770), BMP15, BMP4, Homologues of C3, c4(20-675), CALU (calua), CDH2, CKAP4, CP, csf1b, CST3, ccn1, dnajc3a, fbn3(45-2731), FGA, FGF23, FGG, fn1a, fstl1b, FSTL3, FUCA2, f5(29-2224), GAS6, GOLM1, GPC3, hsp90b1, igfbp1a, IGFBP3, igfbp5b(21-272), IGFBP7, IL6, ITIH2, KTN1, Homologues of LAMB1, Homologues of LAMB2, Homologues of LAMC1, lgals2b, matn3b, MBTPS1, otomp, MEN1, mfge8a, MIA3, mxra8b, notum1a, P4HB, PCSK9, PDIA6, penka, PNPLA2, proca(43-461), QSOX1, RCN1, scg2b, SCG3, SDC2, si:ch211-186e20.7(25-418), serpina10a, serpinc1(33-464), serpind1 homologue B0V3R7, shisa10.1, Homologues of SPARCL1, SPP1, stc2a, TF (tfa), Homologues of TIMP1, tmem132e, tncb(23-2201), vcanb, VGF, VWA1, WFS1
  Homologues of APOA5 = any of APOA5 (zgc:162608), apoa4b.1
  Homologues of APOL1 = any of APOL1, apold1b, apold1a, apol
  Homologues of C3 = any of c3a.6(23-1663), c3a.3(23-1663), c3a.2(23-1663)
  Homologues of LAMB1 = any of megf11(22-1786), pear1(22-1786)
  Homologues of LAMB2 = any of megf11(33-1798), pear1(33-1798)
  Homologues of LAMC1 = any of megf11(34-1609), pear1(34-1609)
  Homologues of SPARCL1 = any of sparcl1, sparc
  Homologues of TIMP1 = any of TIMP1 (timp2b), TIMP1 (timp2a)
  FAM20C:Phosphorylated FAM20C substrates = complex of FAM20C products, FAM20C (fam20cb)
  FAM20C products = any of p-ADAM10 homologue A0A1D5NT24, p-AHSG (ahsga), phospho-ano8b, p-APLP2, phospho-apoa1a, Homologues of p-APOA5, phospho-apoeb, Homologues of p-APOL1, phospho-appa, phospho-bmp15, p-BMP4, Homologues of p-C3, phospho-c4, p-CALU (calua), p-CDH2 (cdh2), phospho-ckap4, p-CP, phospho-csf1b, p-CST3, phospho-ccn1, phospho-dnajc3a, p-FBN1, p-FGA, phospho-fgf23, p-FGG, phospho-fn1a, phospho-fstl1b, phospho-fstl3, phospho-fuca2, phospho-f5, p-GAS6, phospho-golm1, p-GPC3, p-HSP90B1 (hsp90b1), phospho-igfbp1a, phospho-igfbp3, phospho-igfbp5b, phospho-igfbp7, p-IL6, phospho-itih2, p-KTN1, Homologues of p-LAMB1, Homologues of p-LAMB2, Homologues of p-LAMC1, phospho-lgals2b, phospho-matn3b, phospho-mbtps1, phospho-otomp, p-MEN1, phospho-mfge8a, p-MIA3, phospho-mxra8b, phospho-notum1a, p-P4HB, phospho-pcsk9, phospho-pdia6, phospho-penka, phospho-pnpla2 homologue E7FGN6, phospho-proca, phospho-qsox1, p-RCN1, phospho-scg2b, p-SCG3, p-SDC2, phospho-si:ch211-186e20.7, phospho-serpina10a, phospho-serpinc1, phospho-serpind1 homologue B0V3R7, phospho-shisa10.1, Homologues of p-SPARCL1, p-SPP1, phospho-stc2a, p-TF (tfa), Homologues of p-TIMP1, phospho-tmem132e, phospho-tncb, phospho-vcanb, p-VGF, p-VWA1, p-WFS1
  p-ADAM10 homologue A0A1D5NT24: with phosphorylated residue
  p-AHSG (ahsga): with phosphorylated residue
  phospho-ano8b: with phosphorylated residue
  p-APLP2: with phosphorylated residue
  phospho-apoa1a: with phosphorylated residue
  Homologues of p-APOA5 = any of p-APOA5 (zgc:162608), phospho-apoa4b.1
  p-APOA5 (zgc:162608): with phosphorylated residue
  phospho-apoa4b.1: with phosphorylated residue
  phospho-apoeb: with phosphorylated residue
  Homologues of p-APOL1 = any of p-APOL1, phospho-apold1b, phospho-apold1a, phospho-apol
  p-APOL1: with phosphorylated residue
  phospho-apold1b: with phosphorylated residue
  phospho-apold1a: with phosphorylated residue
  phospho-apol: with phosphorylated residue
  phospho-appa: with phosphorylated residue
  phospho-bmp15: with phosphorylated residue
  p-BMP4: with phosphorylated residue
  Homologues of p-C3 = any of phospho-c3a.6, phospho-c3a.3, phospho-c3a.2
  phospho-c3a.6: with phosphorylated residue
  phospho-c3a.3: with phosphorylated residue
  phospho-c3a.2: with phosphorylated residue
  phospho-c4: with phosphorylated residue
  p-CALU (calua): with phosphorylated residue
  p-CDH2 (cdh2): with phosphorylated residue
  phospho-ckap4: with phosphorylated residue
  p-CP: with phosphorylated residue
  phospho-csf1b: with phosphorylated residue
  p-CST3: with phosphorylated residue
  phospho-ccn1: with phosphorylated residue
  phospho-dnajc3a: with phosphorylated residue
  p-FBN1: with phosphorylated residue
  p-FGA: with phosphorylated residue
  phospho-fgf23: with phosphorylated residue
  p-FGG: with phosphorylated residue
  phospho-fn1a: with phosphorylated residue
  phospho-fstl1b: with phosphorylated residue
  phospho-fstl3: with phosphorylated residue
  phospho-fuca2: with phosphorylated residue
  phospho-f5: with phosphorylated residue
  p-GAS6: with phosphorylated residue
  phospho-golm1: with phosphorylated residue
  p-GPC3: with phosphorylated residue
  p-HSP90B1 (hsp90b1): with phosphorylated residue
  phospho-igfbp1a: with phosphorylated residue
  phospho-igfbp3: with phosphorylated residue
  phospho-igfbp5b: with phosphorylated residue
  phospho-igfbp7: with phosphorylated residue
  p-IL6: with phosphorylated residue
  phospho-itih2: with phosphorylated residue
  p-KTN1: with phosphorylated residue
  Homologues of p-LAMB1 = any of phospho-megf11(22-1786), phospho-pear1(22-1786)
  phospho-megf11(22-1786): with phosphorylated residue
  phospho-pear1(22-1786): with phosphorylated residue
  Homologues of p-LAMB2 = any of phospho-megf11(33-1798), phospho-pear1(33-1798)
  phospho-megf11(33-1798): with phosphorylated residue
  phospho-pear1(33-1798): with phosphorylated residue
  Homologues of p-LAMC1 = any of phospho-megf11(34-1609), phospho-pear1(34-1609)
  phospho-megf11(34-1609): with phosphorylated residue
  phospho-pear1(34-1609): with phosphorylated residue
  phospho-lgals2b: with phosphorylated residue
  phospho-matn3b: with phosphorylated residue
  phospho-mbtps1: with phosphorylated residue
  phospho-otomp: with phosphorylated residue
  p-MEN1: with phosphorylated residue
  phospho-mfge8a: with phosphorylated residue
  p-MIA3: with phosphorylated residue
  phospho-mxra8b: with phosphorylated residue
  phospho-notum1a: with phosphorylated residue
  p-P4HB: with phosphorylated residue
  phospho-pcsk9: with phosphorylated residue
  phospho-pdia6: with phosphorylated residue
  phospho-penka: with phosphorylated residue
  phospho-pnpla2 homologue E7FGN6: with phosphorylated residue
  phospho-proca: with phosphorylated residue
  phospho-qsox1: with phosphorylated residue
  p-RCN1: with phosphorylated residue
  phospho-scg2b: with phosphorylated residue
  p-SCG3: with phosphorylated residue
  p-SDC2: with phosphorylated residue
  phospho-si:ch211-186e20.7: with phosphorylated residue
  phospho-serpina10a: with phosphorylated residue
  phospho-serpinc1: with phosphorylated residue
  phospho-serpind1 homologue B0V3R7: with phosphorylated residue
  phospho-shisa10.1: with phosphorylated residue
  Homologues of p-SPARCL1 = any of phospho-sparcl1, phospho-sparc
  phospho-sparcl1: with phosphorylated residue
  phospho-sparc: with phosphorylated residue
  p-SPP1: with phosphorylated residue
  phospho-stc2a: with phosphorylated residue
  p-TF (tfa): with phosphorylated residue
  Homologues of p-TIMP1 = any of p-TIMP1 (timp2b), p-TIMP1 (timp2a)
  p-TIMP1 (timp2b): with phosphorylated residue
  p-TIMP1 (timp2a): with phosphorylated residue
  phospho-tmem132e: with phosphorylated residue
  phospho-tncb: with phosphorylated residue
  phospho-vcanb: with phosphorylated residue
  p-VGF: with phosphorylated residue
  p-VWA1: with phosphorylated residue
  p-WFS1: with phosphorylated residue
  FAM20C:FAM20A = complex of FAM20A, FAM20C (fam20cb)
Evidence (PubMed): 25789606, 26091039, 22582013

Genes (105): A0A0G2KQ62, A0A0R4IF32, A0A1D5NS72, A0A1D5NT24, B0V3R7, E7F921, E7FGN6, ahsga, ano8b, aplp2, apoa1a, apoa4b.1, apoeb, apol, apold1a, apold1b, appa, bmp15, bmp4, c3a.2, c3a.3, c3a.6, c4, calua, ccn1, cdh2, ckap4, cp, csf1b, cst3, dnajc3a, f2, f5, fam20a, fam20cb, fga, fgf23, fgg, fn1a, fstl1b, fstl3, fuca2, gas6, golm1, gpc3, gzm3, gzm3.3, gzm3.4, hsp90b1, igf1, igf2b, igfals, igfbp1a, igfbp2a, igfbp3, igfbp5b, igfbp6a, igfbp6b, igfbp7, il6, itih2, ktn1, lgals2b, matn3b, mbtps1, megf11, men1, mfge8a, mia3, mmp13a.2, mmp2, mxra8b, notum1a, otomp, p4hb, pappa2, pappaa, pcsk9, pdia6, pear1, penka, plg, proca, qsox1, rcn1, scg2b, scg3, sdc2, serpina10a, serpinc1, shisa10.1, si:ch211-186e20.7, si:ch211-212d10.1, sparc, sparcl1, spp1, stc2a, tfa, timp2a, timp2b, tmem132e, tncb, vcanb, vwa1, zgc:162608